ecModel_batch (Yeast-Species-GEMs, ec_Tetrapisispora_blattae_GEM): Reactions with no subsystem (part 1 of 16)
Organism: Henningerozyma blattae
3287 reactions and 553 genes.

1. 4-aminobenzoate synthase, EC 4.1.3.38
   4-amino-4-deoxychorismate -> 4-aminobenzoate + H+ + pyruvate  (cytoplasm)
   Genes: ABZ2 [I2H265_TETBL]

2. 4-aminobenzoate transport
   4-aminobenzoate [cytoplasm] -> 4-aminobenzoate [extracellular]

3. 4-aminobenzoate transport (reversible)
   4-aminobenzoate [extracellular] -> 4-aminobenzoate [cytoplasm]

4. 4-aminobenzoate transport
   4-aminobenzoate [cytoplasm] -> 4-aminobenzoate [mitochondrion]

5. 4-aminobenzoate transport (reversible)
   4-aminobenzoate [mitochondrion] -> 4-aminobenzoate [cytoplasm]

6. pyruvate transport
   H+ [cytoplasm] + pyruvate [cytoplasm] -> H+ [mitochondrion] + pyruvate [mitochondrion]
   Genes: MPC1 [I2GV42_TETBL] and MPC2 [YHR162W]

7. D-lactate/pyruvate antiport
   (R)-lactate [cytoplasm] + pyruvate [mitochondrion] -> (R)-lactate [mitochondrion] + pyruvate [cytoplasm]

8. D-lactate/pyruvate antiport (reversible)
   (R)-lactate [mitochondrion] + pyruvate [cytoplasm] -> (R)-lactate [cytoplasm] + pyruvate [mitochondrion]

9. D-lactate transport
   (R)-lactate [cytoplasm] + H+ [cytoplasm] -> (R)-lactate [mitochondrion] + H+ [mitochondrion]

10. (R)-lactate hydro-lyase, EC 4.2.1.130
   (R)-lactate + H+ -> H2O + methylglyoxal  (cytoplasm)
   Genes: HSP31 [YDR533C] or SNO4 [YMR322C] or HSP33 [YOR391C] or HSP32 [I2H829_TETBL]

11. (R)-lactate hydro-lyase (reversible), EC 4.2.1.130
   H2O + methylglyoxal -> (R)-lactate + H+  (cytoplasm)
   Genes: HSP31 [YDR533C] or SNO4 [YMR322C] or HSP33 [YOR391C] or HSP32 [I2H829_TETBL]

12. pyruvate:pyruvate acetaldehydetransferase (decarboxylating); (S)-2-acetolactate pyruvate-lyase (carboxylating), EC 2.2.1.6
   H+ + 2 pyruvate -> CO2 + (2S)-2-acetolactate  (cytoplasm)

13. (R)-2,3-dihydroxy-3-methylbutanoate:NADP+ oxidoreductase (isomerizing) (reversible), EC 1.1.1.383, 1.1.1.86
   H+ + NADPH + (2S)-2-acetolactate -> NADP(+) + (R)-2,3-dihydroxy-3-methylbutanoate  (cytoplasm)

14. NADP(+) transport
   NADP(+) [cytoplasm] -> NADP(+) [endoplasmic reticulum]

15. NADP(+) transport (reversible)
   NADP(+) [endoplasmic reticulum] -> NADP(+) [cytoplasm]

16. NADP(+) transport, cytoplasm-ER membrane
   NADP(+) [cytoplasm] -> NADP(+) [endoplasmic reticulum membrane]

17. NADP(+) transport, cytoplasm-ER membrane (reversible)
   NADP(+) [endoplasmic reticulum membrane] -> NADP(+) [cytoplasm]

18. NADP(+) transport, cytoplasm-lipid particle
   NADP(+) [cytoplasm] -> NADP(+) [lipid particle]

19. NADP(+) transport, cytoplasm-lipid particle (reversible)
   NADP(+) [lipid particle] -> NADP(+) [cytoplasm]

20. Benzil reductase ((S)-benzoin forming) IRC24 (EC 1.1.1.320) (Increased recombination centers protein 24)
   NADP(+) + (S)-benzoin -> H+ + NADPH + benzil  (cytoplasm)
   Genes: IRC24 [YIR036C]

21. Benzil reductase ((S)-benzoin forming) IRC24 (EC 1.1.1.320) (Increased recombination centers protein 24) (reversible)
   H+ + NADPH + benzil -> NADP(+) + (S)-benzoin  (cytoplasm)
   Genes: IRC24 [YIR036C]

22. 4-Aminobutyraldehyde:NAD+ oxidoreductase, EC 1.2.1.3
   4-aminobutanal + H2O + NADP(+) -> gamma-aminobutyrate + 2 H+ + NADPH  (cytoplasm)
   Genes: HFD1 [I2H8M2_TETBL]

23. 4-aminobutyrate transport
   gamma-aminobutyrate [cytoplasm] -> gamma-aminobutyrate [mitochondrion]

24. 4-aminobutyrate transport (reversible)
   gamma-aminobutyrate [mitochondrion] -> gamma-aminobutyrate [cytoplasm]

25. 4-Aminobutyraldehyde:NAD+ oxidoreductase (reversible), EC 1.2.1.3
   gamma-aminobutyrate + 2 H+ + NADPH -> 4-aminobutanal + H2O + NADP(+)  (cytoplasm)
   Genes: HFD1 [I2H8M2_TETBL]

26. 4-aminobutanal transport
   4-aminobutanal [cytoplasm] -> 4-aminobutanal [mitochondrion]

27. 4-aminobutanal transport (reversible)
   4-aminobutanal [mitochondrion] -> 4-aminobutanal [cytoplasm]

28. 4-aminobutanal:NAD+ 1-oxidoreductase; 4-aminobutyraldehyde:NAD+ oxidoreductase, EC 1.2.1.3
   4-aminobutanal + H2O + NAD -> gamma-aminobutyrate + 2 H+ + NADH  (cytoplasm)
   Genes: HFD1 [I2H8M2_TETBL]

29. Pyridoxine:NADP+ 4-oxidoreductase, EC 1.1.1.65
   NADP(+) + pyridoxine -> H+ + NADPH + pyridoxal  (cytoplasm)
   Genes: YPR127W [I2H005_TETBL]

30. pyridoxal kinase
   ATP + pyridoxal -> ADP + H+ + pyridoxal 5'-phosphate  (cytoplasm)
   Genes: BUD17 [I2H943_TETBL]

31. D-ribose 5-phosphate,D-glyceraldehyde 3-phosphate pyridoxal 5-phosphate-lyase (glutamine-hydrolyzing) (reversible), EC 4.3.3.6, 3.5.1.2
   H+ + 3 H2O + L-glutamate + phosphate + pyridoxal 5'-phosphate -> glyceraldehyde 3-phosphate + L-glutamine + aldehydo-D-ribose 5-phosphate  (cytoplasm)
   Genes: SNO3 [YFL060C] or SNO2 [YNL334C]

32. D-ribose 5-phosphate,D-glyceraldehyde 3-phosphate pyridoxal 5-phosphate-lyase (glutamine-hydrolyzing), EC 4.3.3.6, 3.5.1.2
   glyceraldehyde 3-phosphate + L-glutamine + aldehydo-D-ribose 5-phosphate -> H+ + 3 H2O + L-glutamate + phosphate + pyridoxal 5'-phosphate  (cytoplasm)
   Genes: SNO3 [YFL060C] or SNO2 [YNL334C]

33. aspartate-glutamate transporter
   L-aspartate [mitochondrion] + L-glutamate [cytoplasm] -> L-aspartate [cytoplasm] + L-glutamate [mitochondrion]
   Genes: AGC1 [I2H762_TETBL]

34. aspartate-glutamate transporter
   L-aspartate [cytoplasm] + L-glutamate [peroxisome] -> L-aspartate [peroxisome] + L-glutamate [cytoplasm]

35. aspartate-glutamate transporter (reversible)
   L-aspartate [peroxisome] + L-glutamate [cytoplasm] -> L-aspartate [cytoplasm] + L-glutamate [peroxisome]

36. L-aspartate transport (reversible)
   H+ [cytoplasm] + L-aspartate [cytoplasm] -> H+ [extracellular] + L-aspartate [extracellular]
   Genes: GAP1 [YKR039W] or DIP5 [I2GWJ5_TETBL]

37. L-aspartate transport
   H+ [extracellular] + L-aspartate [extracellular] -> H+ [cytoplasm] + L-aspartate [cytoplasm]
   Genes: GAP1 [YKR039W] or DIP5 [I2GWJ5_TETBL]

38. L-glutamate transport
   L-glutamate [cytoplasm] -> L-glutamate [mitochondrion]
   Genes: AGC1 [I2H762_TETBL]

39. L-glutamate transport
   L-glutamate [cytoplasm] -> L-glutamate [nucleus]

40. L-glutamate transport (reversible)
   L-glutamate [nucleus] -> L-glutamate [cytoplasm]

41. 2-aminobutanoate:2-oxoglutarate aminotransferase, EC 2.6.1.42
   2-oxobutanoate + L-glutamate -> 2-oxoglutarate + 2-aminobutanoate  (cytoplasm)

42. 2-oxoadipate and 2-oxoglutarate transport
   2-oxoadipic acid [mitochondrion] + 2-oxoglutarate [cytoplasm] -> 2-oxoadipic acid [cytoplasm] + 2-oxoglutarate [mitochondrion]
   Genes: ODC2 [YOR222W] or ODC1 [I2GYN8_TETBL]

43. 2-oxoadipate and 2-oxoglutarate transport (reversible)
   2-oxoadipic acid [cytoplasm] + 2-oxoglutarate [mitochondrion] -> 2-oxoadipic acid [mitochondrion] + 2-oxoglutarate [cytoplasm]
   Genes: ODC2 [YOR222W] or ODC1 [I2GYN8_TETBL]

44. AKG transporter, mitochonrial
   2-oxoglutarate [cytoplasm] + citrate [mitochondrion] -> 2-oxoglutarate [mitochondrion] + citrate [cytoplasm]
   Genes: YHM2 [I2H2H9_TETBL]

45. oxoglutarate/malate exchange
   (S)-malate [cytoplasm] + 2-oxoglutarate [mitochondrion] -> (S)-malate [mitochondrion] + 2-oxoglutarate [cytoplasm]
   Genes: ODC2 [YOR222W] or ODC1 [I2GYN8_TETBL]

46. citrate transport
   (S)-malate [mitochondrion] + citrate [cytoplasm] -> (S)-malate [cytoplasm] + citrate [mitochondrion]
   Genes: CTP1 [I2H8M1_TETBL]

47. malate transport
   (S)-malate [cytoplasm] + phosphate [mitochondrion] -> (S)-malate [mitochondrion] + phosphate [cytoplasm]
   Genes: DIC1 [I2GW71_TETBL]

48. citrate/malate antiport
   (S)-malate [cytoplasm] + citrate [peroxisome] -> (S)-malate [peroxisome] + citrate [cytoplasm]

49. malate/oxaloacetate shuttle
   (S)-malate [peroxisome] + oxaloacetate [cytoplasm] -> (S)-malate [cytoplasm] + oxaloacetate [peroxisome]

50. citrate transport (reversible)
   (S)-malate [cytoplasm] + citrate [mitochondrion] -> (S)-malate [mitochondrion] + citrate [cytoplasm]
   Genes: CTP1 [I2H8M1_TETBL]

51. citrate transport
   citrate [cytoplasm] + phosphoenolpyruvate [mitochondrion] -> citrate [mitochondrion] + phosphoenolpyruvate [cytoplasm]
   Genes: CTP1 [I2H8M1_TETBL]

52. citrate transport (reversible)
   citrate [mitochondrion] + phosphoenolpyruvate [cytoplasm] -> citrate [cytoplasm] + phosphoenolpyruvate [mitochondrion]
   Genes: CTP1 [I2H8M1_TETBL]

53. citrate transport
   citrate [cytoplasm] + isocitrate [mitochondrion] -> citrate [mitochondrion] + isocitrate [cytoplasm]
   Genes: CTP1 [I2H8M1_TETBL]

54. citrate transport (reversible)
   citrate [mitochondrion] + isocitrate [cytoplasm] -> citrate [cytoplasm] + isocitrate [mitochondrion]
   Genes: CTP1 [I2H8M1_TETBL]

55. citrate/isocitrate antiport
   citrate [cytoplasm] + isocitrate [peroxisome] -> citrate [peroxisome] + isocitrate [cytoplasm]

56. citrate/isocitrate antiport (reversible)
   citrate [peroxisome] + isocitrate [cytoplasm] -> citrate [cytoplasm] + isocitrate [peroxisome]

57. AKG transporter, mitochonrial (reversible)
   2-oxoglutarate [mitochondrion] + citrate [cytoplasm] -> 2-oxoglutarate [cytoplasm] + citrate [mitochondrion]
   Genes: YHM2 [I2H2H9_TETBL]

58. 2-oxoglutarate transport
   2-oxoglutarate [cytoplasm] -> 2-oxoglutarate [nucleus]

59. 2-oxoglutarate transport (reversible)
   2-oxoglutarate [nucleus] -> 2-oxoglutarate [cytoplasm]

60. AKG transporter, peroxisome
   2-oxoglutarate [cytoplasm] -> 2-oxoglutarate [peroxisome]

61. AKG transporter, peroxisome (reversible)
   2-oxoglutarate [peroxisome] -> 2-oxoglutarate [cytoplasm]

62. alpha-ketoglutarate/malate transporter
   (S)-malate [extracellular] + 2-oxoglutarate [cytoplasm] -> (S)-malate [cytoplasm] + 2-oxoglutarate [extracellular]

63. alpha-ketoglutarate/malate transporter (reversible)
   (S)-malate [cytoplasm] + 2-oxoglutarate [extracellular] -> (S)-malate [extracellular] + 2-oxoglutarate [cytoplasm]

64. L-malate transport
   (S)-malate [extracellular] -> (S)-malate [cytoplasm]

65. L-malate transport (reversible)
   (S)-malate [cytoplasm] -> (S)-malate [extracellular]

66. malate/oxaloacetate shuttle (reversible)
   (S)-malate [cytoplasm] + oxaloacetate [peroxisome] -> (S)-malate [peroxisome] + oxaloacetate [cytoplasm]

67. citrate/malate antiport (reversible)
   (S)-malate [peroxisome] + citrate [cytoplasm] -> (S)-malate [cytoplasm] + citrate [peroxisome]

68. oxaloacetate transport
   H+ [cytoplasm] + oxaloacetate [cytoplasm] -> H+ [mitochondrion] + oxaloacetate [mitochondrion]
   Genes: OAC1 [I2H010_TETBL]

69. oxaloacetate transport
   oxaloacetate [cytoplasm] -> oxaloacetate [extracellular]

70. oxaloacetate transport (reversible)
   oxaloacetate [extracellular] -> oxaloacetate [cytoplasm]

71. oxaloacetate carboxy-lyase (pyruvate-forming), EC 4.1.3.17, 4.1.1.3
   H+ + oxaloacetate -> CO2 + pyruvate  (cytoplasm)
   Genes: YER010C [I2GUW1_TETBL]

72. 4-hydroxy-4-methyl-2-oxoglutarate pyruvate-lyase (pyruvate-forming) (reversible), EC 4.1.3.17, 4.1.1.3
   2 pyruvate -> 4-hydroxy-4-methyl-2-oxoglutarate  (cytoplasm)
   Genes: YER010C [I2GUW1_TETBL]

73. 4-hydroxy-4-methyl-2-oxoglutarate pyruvate-lyase (pyruvate-forming), EC 4.1.3.17, 4.1.1.3
   4-hydroxy-4-methyl-2-oxoglutarate -> 2 pyruvate  (cytoplasm)
   Genes: YER010C [I2GUW1_TETBL]

74. L-Alanine:2-oxoglutarate aminotransferase (reversible), EC 2.6.1.2
   L-glutamate + pyruvate -> 2-oxoglutarate + L-alanine  (cytoplasm)
   Genes: ALT2 [YDR111C]

75. L-Alanine:2-oxoglutarate aminotransferase, EC 2.6.1.2
   2-oxoglutarate + L-alanine -> L-glutamate + pyruvate  (cytoplasm)
   Genes: ALT2 [YDR111C]

76. histidinol-phosphate transaminase, EC 2.6.1.9
   L-glutamate + 3-(imidazol-4-yl)-2-oxopropyl dihydrogen phosphate -> 2-oxoglutarate + L-histidinol phosphate  (cytoplasm)

77. beta-alanine:2-oxoglutarate aminotransferase, EC 2.6.1.19, 2.6.1.55
   2-oxoglutarate + beta-alanine -> L-glutamate + 3-oxopropanoate  (cytoplasm)

78. L-glutamate transport (reversible)
   H+ [cytoplasm] + L-glutamate [cytoplasm] -> H+ [extracellular] + L-glutamate [extracellular]
   Genes: AGP1 [YCL025C] or GAP1 [YKR039W] or DIP5 [I2GWJ5_TETBL]

79. L-glutamate transport
   H+ [extracellular] + L-glutamate [extracellular] -> H+ [cytoplasm] + L-glutamate [cytoplasm]
   Genes: AGP1 [YCL025C] or GAP1 [YKR039W] or DIP5 [I2GWJ5_TETBL]

80. D-ribulose 5-phosphate,D-glyceraldehyde 3-phosphate pyridoxal 5-phosphate-lyase (reversible), EC 4.3.3.6, 3.5.1.2
   H+ + 3 H2O + L-glutamate + phosphate + pyridoxal 5'-phosphate -> D-ribulose 5-phosphate + glyceraldehyde 3-phosphate + L-glutamine  (cytoplasm)
   Genes: SNZ3 [YFL059W] or SNZ2 [YNL333W]

81. D-ribulose 5-phosphate,D-glyceraldehyde 3-phosphate pyridoxal 5-phosphate-lyase, EC 4.3.3.6, 3.5.1.2
   D-ribulose 5-phosphate + glyceraldehyde 3-phosphate + L-glutamine -> H+ + 3 H2O + L-glutamate + phosphate + pyridoxal 5'-phosphate  (cytoplasm)
   Genes: SNZ3 [YFL059W] or SNZ2 [YNL333W]

82. beta-alanine:2-oxoglutarate aminotransferase (reversible), EC 2.6.1.19, 2.6.1.55
   L-glutamate + 3-oxopropanoate -> 2-oxoglutarate + beta-alanine  (cytoplasm)

83. 2-oxoglutarate transport (reversible)
   2-oxoglutarate [cytoplasm] -> 2-oxoglutarate [extracellular]

84. 2-oxoglutarate transport
   2-oxoglutarate [extracellular] -> 2-oxoglutarate [cytoplasm]

85. Monoamide of a dicarboxylic acid amidohydrolase (reversible), EC 3.5.1.3
   2-oxoglutarate + ammonium -> H2O + 2-Oxoglutaramate  (cytoplasm)
   Genes: NIT3 [YLR351C]

86. Monoamide of a dicarboxylic acid amidohydrolase, EC 3.5.1.3
   H2O + 2-Oxoglutaramate -> 2-oxoglutarate + ammonium  (cytoplasm)
   Genes: NIT3 [YLR351C]

87. 2-aminobutanoate:2-oxoglutarate aminotransferase (reversible), EC 2.6.1.42
   2-oxoglutarate + 2-aminobutanoate -> 2-oxobutanoate + L-glutamate  (cytoplasm)

88. 2-oxobutanoate transporter
   2-oxobutanoate [cytoplasm] -> 2-oxobutanoate [mitochondrion]

89. 2-oxobutanoate transporter (reversible)
   2-oxobutanoate [mitochondrion] -> 2-oxobutanoate [cytoplasm]

90. O-Succinyl-L-homoserine succinate-lyase (deaminating; 2-oxobutanoate-forming) (reversible), EC 2.5.1.48
   2-oxobutanoate + ammonium + H+ + succinate -> H2O + O-succinyl-L-homoserine  (cytoplasm)
   Genes: YLL058W or YML082W [I2H579_TETBL]

91. O-Succinyl-L-homoserine succinate-lyase (deaminating; 2-oxobutanoate-forming), EC 2.5.1.48
   H2O + O-succinyl-L-homoserine -> 2-oxobutanoate + ammonium + H+ + succinate  (cytoplasm)
   Genes: YLL058W or YML082W [I2H579_TETBL]

92. succinate transport
   phosphate [mitochondrion] + succinate [cytoplasm] -> phosphate [cytoplasm] + succinate [mitochondrion]
   Genes: DIC1 [I2GW71_TETBL]

93. fumarate reductase (reversible), EC 1.3.1.6
   FAD + succinate -> FADH2 + fumarate  (mitochondrion)
   Genes: FRD1 [YEL047C]

94. fumarate reductase, EC 1.3.1.6
   FADH2 + fumarate -> FAD + succinate  (mitochondrion)
   Genes: FRD1 [YEL047C]

95. succinate:NAD+ oxidoreductase (No1)
   NAD [mitochondrion] + succinate [mitochondrion] + 4.2215e-07 prot_I2H3C8 [cytoplasm] -> fumarate [mitochondrion] + H+ [mitochondrion] + NADH [mitochondrion]
   Genes: OSM1 [I2H3C8_TETBL]

96. succinate-fumarate transport
   fumarate [mitochondrion] + succinate [cytoplasm] -> fumarate [cytoplasm] + succinate [mitochondrion]
   Genes: SFC1 [I2H8N0_TETBL]

97. soluble fumarate reductase, EC 1.3.1.6
   FADH2 + fumarate -> FAD + succinate  (cytoplasm)
   Genes: FRD1 [YEL047C]

98. soluble fumarate reductase (reversible), EC 1.3.1.6
   FAD + succinate -> FADH2 + fumarate  (cytoplasm)
   Genes: FRD1 [YEL047C]

99. fumarate reductase (FMN), EC 1.3.1.6
   FMNH2 + fumarate -> FMN + succinate  (cytoplasm)
   Genes: FRD1 [YEL047C]

100. riboflavin-5-phosphate phosphohydrolase, EC 3.1.3.2
   FMN + H2O -> phosphate + riboflavin  (cytoplasm)
   Genes: DIA3 [YDL024C]

101. riboflavin transport
   riboflavin [cytoplasm] -> riboflavin [mitochondrion]

102. cofactor pseudoreaction
   0.00019 CoA + 0.00099 riboflavin -> cofactor  (cytoplasm)

103. biomass pseudoreaction
   79.1968 ATP + 79.1968 H2O + lipid + protein + carbohydrate + RNA + DNA + cofactor + ion -> 79.1968 ADP + biomass + 79.1968 H+ + 79.1968 phosphate  (cytoplasm)

104. riboflavin-5-phosphate phosphohydrolase (reversible), EC 3.1.3.2
   phosphate + riboflavin -> FMN + H2O  (cytoplasm)
   Genes: DIA3 [YDL024C]

105. fumarate reductase (FMN) (reversible), EC 1.3.1.6
   FMN + succinate -> FMNH2 + fumarate  (cytoplasm)
   Genes: FRD1 [YEL047C]

106. FMNH2-dependent alkanesulfonate monooxygenase, EC 1.14.14.5
   FMNH2 + oxygen + 2-hydroxyethane-1-sulfonate -> FMN + glycolaldehyde + H+ + H2O + sulphite  (cytoplasm)

107. glycoaldehyde transport
   glycolaldehyde [cytoplasm] -> glycolaldehyde [mitochondrion]

108. glycoaldehyde transport (reversible)
   glycolaldehyde [mitochondrion] -> glycolaldehyde [cytoplasm]

109. glycoaldehyde transport (reversible)
   glycolaldehyde [cytoplasm] -> glycolaldehyde [extracellular]

110. glycoaldehyde transport
   glycolaldehyde [extracellular] -> glycolaldehyde [cytoplasm]

111. sulfite transport
   sulphite [cytoplasm] -> sulphite [extracellular]
   Genes: SSU1 [I2H8F8_TETBL]

112. sulphite transport
   sulphite [cytoplasm] -> sulphite [mitochondrion]

113. thiosulfate:cyanide sulfurtranserase (reversible), EC 2.8.1.1, 2.8.1.-
   H+ + sulphite + thiocyanate -> hydrogen cyanide + thiosulfate  (mitochondrion)
   Genes: TUM1 [I2H2N9_TETBL] or RDL1 [YOR285W] or RDL2 [I2H2K9_TETBL]

114. thiosulfate:cyanide sulfurtranserase, EC 2.8.1.1, 2.8.1.-
   hydrogen cyanide + thiosulfate -> H+ + sulphite + thiocyanate  (mitochondrion)
   Genes: TUM1 [I2H2N9_TETBL] or RDL1 [YOR285W] or RDL2 [I2H2K9_TETBL]

115. sulphite transport (reversible)
   sulphite [mitochondrion] -> sulphite [cytoplasm]

116. thiosulfate transport (reversible)
   thiosulfate [mitochondrion] -> thiosulfate [cytoplasm]

117. thiosulfate transport
   thiosulfate [cytoplasm] -> thiosulfate [mitochondrion]

118. thiosulfate:ferricytochrome-c oxidoreductase (reversible), EC 1.8.2.2
   2 ferrocytochrome c [mitochondrion] + 2 thiosulfate [cytoplasm] -> 2 ferricytochrome c [mitochondrion] + tetrathionate [cytoplasm]

119. thiosulfate:ferricytochrome-c oxidoreductase, EC 1.8.2.2
   2 ferricytochrome c [mitochondrion] + tetrathionate [cytoplasm] -> 2 ferrocytochrome c [mitochondrion] + 2 thiosulfate [cytoplasm]

120. ferrocytochrome-c:oxygen oxidoreductase, EC 1.9.3.1
   ferrocytochrome c [mitochondrion] + 1.266 H+ [mitochondrion] + 0.25 oxygen [mitochondrion] -> ferricytochrome c [mitochondrion] + 0.633 H+ [cytoplasm] + 0.5 H2O [mitochondrion]

121. ubiquinol:ferricytochrome c reductase, EC 1.10.2.2
   2 ferricytochrome c [mitochondrion] + 1.266 H+ [mitochondrion] + ubiquinol-6 [mitochondrion] -> 2 ferrocytochrome c [mitochondrion] + 2.532 H+ [cytoplasm] + ubiquinone-6 [mitochondrion]

122. thiosulfate transport (reversible)
   thiosulfate [cytoplasm] -> thiosulfate [extracellular]

123. thiosulfate transport
   thiosulfate [extracellular] -> thiosulfate [cytoplasm]

124. etrathionate transport via diffusion (reversible)
   tetrathionate [cytoplasm] -> tetrathionate [extracellular]

125. etrathionate transport via diffusion
   tetrathionate [extracellular] -> tetrathionate [cytoplasm]

126. formate transport (reversible)
   fumarate [cytoplasm] -> fumarate [extracellular]

127. formate transport
   fumarate [extracellular] -> fumarate [cytoplasm]

128. succinate transport (reversible)
   succinate [cytoplasm] -> succinate [extracellular]

129. succinate transport
   succinate [extracellular] -> succinate [cytoplasm]

130. O4-succinyl-L-homoserine:hydrogen sulfide S-(3-amino-3-carboxypropyl)transferase; O-succinyl-L-homoserine succinate-lyase (adding hydrogen sulfide) (reversible), EC 2.5.1.-, 2.5.1.48
   L-homocysteine + succinate -> hydrogen sulfide + O-succinyl-L-homoserine  (cytoplasm)
   Genes: STR2 [YJR130C] or YLL058W or YML082W [I2H579_TETBL]

131. Hydrogen sulfide oxidation
   hydrogen sulfide + 2 oxygen -> H+ + sulphate  (cytoplasm)

132. Putative sulfate transporter YPR003C
   sulphate [cytoplasm] -> sulphate [endoplasmic reticulum]
   Genes: YPR003C [I2H1S1_TETBL]

133. Putative sulfate transporter YPR003C (reversible)
   sulphate [endoplasmic reticulum] -> sulphate [cytoplasm]
   Genes: YPR003C [I2H1S1_TETBL]

134. ion pseudoreaction
   3.04e-05 iron(2+) + 0.00363 potassium + 0.00397 sodium + 0.02 sulphate + 0.00129 chloride + 0.00273 Mn(2+) + 0.000748 Zn(2+) + 0.00124254 Mg(2+) -> ion  (cytoplasm)

135. O4-succinyl-L-homoserine:hydrogen sulfide S-(3-amino-3-carboxypropyl)transferase; O-succinyl-L-homoserine succinate-lyase (adding hydrogen sulfide), EC 2.5.1.-, 2.5.1.48
   hydrogen sulfide + O-succinyl-L-homoserine -> L-homocysteine + succinate  (cytoplasm)
   Genes: STR2 [YJR130C] or YLL058W or YML082W [I2H579_TETBL]

136. hydrogen sulfide transport
   hydrogen sulfide [cytoplasm] -> hydrogen sulfide [mitochondrion]

137. O3-acetyl-L-serine:hydrogen-sulfide 2-amino-2-carboxyethyltransferase; O3-acetyl-L-serine acetate-lyase (adding hydrogen sulfide), EC 2.5.1.47
   O-acetyl-L-serine + hydrogen sulfide -> acetate + L-cysteine  (mitochondrion)
   Genes: MCY1 [I2H481_TETBL]

138. O3-acetyl-L-serine:hydrogen-sulfide 2-amino-2-carboxyethyltransferase; O3-acetyl-L-serine acetate-lyase (adding hydrogen sulfide) (reversible), EC 2.5.1.47
   acetate + L-cysteine -> O-acetyl-L-serine + hydrogen sulfide  (mitochondrion)
   Genes: MCY1 [I2H481_TETBL]

139. O-acetyl-L-serine transport (reversible)
   O-acetyl-L-serine [mitochondrion] -> O-acetyl-L-serine [cytoplasm]

140. O-acetyl-L-serine transport
   O-acetyl-L-serine [cytoplasm] -> O-acetyl-L-serine [mitochondrion]

141. hydrogen sulfide transport (reversible)
   hydrogen sulfide [mitochondrion] -> hydrogen sulfide [cytoplasm]

142. L-cysteine:sulfur-acceptor sulfurtransferase, EC 2.8.1.7
   (sulfur carrier)-H + L-cysteine -> L-alanine + (sulfur carrier)-SH  (mitochondrion)
   Genes: NFS1 [I2H0N8_TETBL]

143. L-alanine transport
   L-alanine [mitochondrion] -> L-alanine [cytoplasm]

144. 8-amino-7-oxononanoate synthase
   L-alanine + pimeloyl-CoA -> 8-amino-7-oxononanoate + CO2 + CoA + 4 H+  (cytoplasm)
   Genes: YAR069W-A or YHR214W-F

145. L-alanine transport in via proton symport
   H+ [cytoplasm] + L-alanine [cytoplasm] -> H+ [vacuole] + L-alanine [vacuole]

146. Vacuolar aminopeptidase 1 (EC 3.4.11.22) (Aminopeptidase yscI) (Leucine aminopeptidase IV) (LAPIV) (Lysosomal aminopeptidase III) (Polypeptidase) (Vacuolar aminopeptidase I) (reversible)
   L-alanine + L-glycine -> H2O + Ala-Gly  (vacuole)
   Genes: APE1 [I2H8S4_TETBL]

147. Vacuolar aminopeptidase 1 (EC 3.4.11.22) (Aminopeptidase yscI) (Leucine aminopeptidase IV) (LAPIV) (Lysosomal aminopeptidase III) (Polypeptidase) (Vacuolar aminopeptidase I)
   H2O + Ala-Gly -> L-alanine + L-glycine  (vacuole)
   Genes: APE1 [I2H8S4_TETBL]

148. Vacuolar aminopeptidase 1 (EC 3.4.11.22) (Aminopeptidase yscI) (Leucine aminopeptidase IV) (LAPIV) (Lysosomal aminopeptidase III) (Polypeptidase) (Vacuolar aminopeptidase I) (reversible)
   L-leucine + L-alanine -> H2O + Ala-Leu  (vacuole)
   Genes: APE1 [I2H8S4_TETBL]

149. Vacuolar aminopeptidase 1 (EC 3.4.11.22) (Aminopeptidase yscI) (Leucine aminopeptidase IV) (LAPIV) (Lysosomal aminopeptidase III) (Polypeptidase) (Vacuolar aminopeptidase I)
   H2O + Ala-Leu -> L-leucine + L-alanine  (vacuole)
   Genes: APE1 [I2H8S4_TETBL]

150. L-alanine transport in via proton symport (reversible)
   H+ [vacuole] + L-alanine [vacuole] -> H+ [cytoplasm] + L-alanine [cytoplasm]

151. L-alanine transport (reversible)
   H+ [cytoplasm] + L-alanine [cytoplasm] -> H+ [extracellular] + L-alanine [extracellular]
   Genes: BAP2 [YBR068C] or AGP1 [YCL025C] or BAP3 [YDR046C] or GAP1 [YKR039W] or TAT2 [YOL020W] or PUT4 [I2H0N7_TETBL] or DIP5 [I2GWJ5_TETBL]

152. L-alanine transport
   H+ [extracellular] + L-alanine [extracellular] -> H+ [cytoplasm] + L-alanine [cytoplasm]
   Genes: BAP2 [YBR068C] or AGP1 [YCL025C] or BAP3 [YDR046C] or GAP1 [YKR039W] or TAT2 [YOL020W] or PUT4 [I2H0N7_TETBL] or DIP5 [I2GWJ5_TETBL]

153. Methionine aminopeptidase 2 (MAP 2) (MetAP 2) (EC 3.4.11.18) (Peptidase M) (reversible) (arm)
   L-methionine + L-alanine -> pmet_r_4156_REV  (vacuole)
   Genes: MAP2 [I2H8R1_TETBL] or MAP1 [I2H7M7_TETBL]

154. Methionine aminopeptidase 2 (MAP 2) (MetAP 2) (EC 3.4.11.18) (Peptidase M) (reversible) (No1)
   1.177e-05 prot_I2H8R1 [cytoplasm] + pmet_r_4156_REV [vacuole] -> H2O [vacuole] + Met-Ala [vacuole]
   Genes: MAP2 [I2H8R1_TETBL]

155. Met-Ala transport via proton symport (cytosol to vacuole) (reversible)
   H+ [vacuole] + Met-Ala [vacuole] -> H+ [cytoplasm] + Met-Ala [cytoplasm]

156. Met-Ala transport via proton symport (cytosol to vacuole)
   H+ [cytoplasm] + Met-Ala [cytoplasm] -> H+ [vacuole] + Met-Ala [vacuole]

157. Methionine aminopeptidase 2 (MAP 2) (MetAP 2) (EC 3.4.11.18) (Peptidase M) (arm)
   H2O + Met-Ala -> pmet_r_4156  (vacuole)
   Genes: MAP2 [I2H8R1_TETBL] or MAP1 [I2H7M7_TETBL]

158. Methionine aminopeptidase 2 (MAP 2) (MetAP 2) (EC 3.4.11.18) (Peptidase M) (No1)
   pmet_r_4156 [vacuole] + 1.177e-05 prot_I2H8R1 [cytoplasm] -> L-methionine [vacuole] + L-alanine [vacuole]
   Genes: MAP2 [I2H8R1_TETBL]

159. L-methionine transport, vacuoluar (reversible)
   L-methionine [vacuole] -> L-methionine [cytoplasm]

160. L-methionine:thioredoxin-disulfide S-oxidoreductase, EC 1.8.4.11
   H2O + L-methionine + TRX1 disulphide -> TRX1 + L-methionine (S)-S-oxide  (cytoplasm)
   Genes: MXR1 [I2H9E1_TETBL]

161. hydrogen peroxide reductase (thioredoxin), EC 1.11.1.15
   hydrogen peroxide + TRX1 -> 2 H2O + TRX1 disulphide  (cytoplasm)
   Genes: (TSA2 [YDR453C] and TRX2 [I2GZM0_TETBL]) or (TSA2 [YDR453C] and TRX1 [YLR043C])

162. oxidized thioredoxin transport
   TRX1 disulphide [cytoplasm] -> TRX1 disulphide [peroxisome]

163. oxidized thioredoxin transport (reversible)
   TRX1 disulphide [peroxisome] -> TRX1 disulphide [cytoplasm]

164. TRX1 disulphide transport
   TRX1 disulphide [cytoplasm] -> TRX1 disulphide [nucleus]

165. TRX1 disulphide transport (reversible)
   TRX1 disulphide [nucleus] -> TRX1 disulphide [cytoplasm]

166. ribonucleoside-triphosphate reductase (ATP)
   ATP + TRX1 -> dATP + H2O + TRX1 disulphide  (cytoplasm)
   Genes: TRX2 [I2GZM0_TETBL]

167. dATP deamination
   dATP + H+ + H2O -> ammonium + dITP  (cytoplasm)

168. Inosine triphosphate pyrophosphatase (ITPase) (Inosine triphosphatase) (EC 3.6.1.9) (Hydroxylaminopurine sensitivity protein 1) (Non-canonical purine NTP pyrophosphatase) (Non-standard purine NTP pyrophosphatase) (Nucleoside-triphosphate diphosphatase) (Nucleoside-triphosphate pyrophosphatase) (NTPase) (No1)
   dATP + H2O + 6.1866e-07 prot_I2GX01 -> dAMP + diphosphate + H+  (cytoplasm)
   Genes: HAM1 [I2GX01_TETBL]

169. 5'-nucleotidase (dAMP)
   dAMP + H2O -> 2'-deoxyadenosine + phosphate  (cytoplasm)

170. DNA pseudoreaction
   0.0036 dAMP + 0.0024 dCMP + 0.0024 dGMP + 0.0036 dTMP -> DNA  (cytoplasm)

171. deoxyadenylate kinase (No1)
   ATP + dAMP + 1.1111e-05 prot_I2H411 -> ADP + dADP  (cytoplasm)
   Genes: FAP7 [I2H411_TETBL]

172. dADP transport
   dADP [cytoplasm] -> dADP [nucleus]

173. dADP transport (reversible)
   dADP [nucleus] -> dADP [cytoplasm]

174. dADP deamination
   dADP + H+ + H2O -> ammonium + dIDP  (cytoplasm)

175. deoxyadenylate kinase (reversible) (No1)
   ADP + dADP + 3.5476e-07 prot_I2H411 -> ATP + dAMP  (cytoplasm)
   Genes: FAP7 [I2H411_TETBL]

176. Endopolyphosphatase (EC 3.6.1.10) (Deoxyadenosine triphosphate phosphohydrolase) (dATP phosphohydrolase) (EC 3.6.1.-) (Exopolyphosphatase) (EC 3.6.1.11) (Phosphate metabolism protein 5) (No1)
   dATP + H2O + 1.8057e-09 prot_I2H4P7 -> dADP + H+ + phosphate  (cytoplasm)
   Genes: PPN1 [I2H4P7_TETBL]

177. ribonucleoside-triphosphate reductase (CTP)
   CTP + TRX1 -> dCTP + H2O + TRX1 disulphide  (cytoplasm)
   Genes: TRX2 [I2GZM0_TETBL]

178. ribonucleoside-triphosphate reductase (GTP)
   GTP + TRX1 -> dGTP + H2O + TRX1 disulphide  (cytoplasm)
   Genes: TRX2 [I2GZM0_TETBL]

179. nucleoside-triphosphatase (dGTP)
   dGTP + H2O -> dGDP + H+ + phosphate  (cytoplasm)

180. dGDP transport
   dGDP [cytoplasm] -> dGDP [nucleus]

181. dGDP transport (reversible)
   dGDP [nucleus] -> dGDP [cytoplasm]

182. nucleoside-diphosphatase (dGDP)
   dGDP + H2O -> dGMP + H+ + phosphate  (cytoplasm)

183. 5'-nucleotidase (dGMP)
   dGMP + H2O -> 2'-deoxyguanosine + phosphate  (cytoplasm)

184. 2'-Deoxyguanosine 5'-triphosphate diphosphohydrolase (No1)
   dGTP + H2O + 6.1866e-07 prot_I2GX01 -> dGMP + diphosphate + H+  (cytoplasm)
   Genes: HAM1 [I2GX01_TETBL]

185. ribonucleoside-triphosphate reductase (UTP)
   UTP + TRX1 -> dUTP + H2O + TRX1 disulphide  (cytoplasm)
   Genes: TRX2 [I2GZM0_TETBL]

186. reduced thioredoxin transport
   TRX1 [cytoplasm] -> TRX1 [peroxisome]

187. reduced thioredoxin transport (reversible)
   TRX1 [peroxisome] -> TRX1 [cytoplasm]

188. L-methionine:thioredoxin-disulfide S-oxidoreductase (reversible), EC 1.8.4.11
   TRX1 + L-methionine (S)-S-oxide -> H2O + L-methionine + TRX1 disulphide  (cytoplasm)
   Genes: MXR1 [I2H9E1_TETBL]

189. L-methionine transport, vacuoluar
   L-methionine [cytoplasm] -> L-methionine [vacuole]

190. L-methionine transport (reversible)
   H+ [cytoplasm] + L-methionine [cytoplasm] -> H+ [extracellular] + L-methionine [extracellular]
   Genes: BAP2 [YBR068C] or AGP1 [YCL025C] or BAP3 [YDR046C] or GNP1 [I2H907_TETBL] or MUP1 [I2GWX1_TETBL] or MUP3 [I2H6L7_TETBL] or GAP1 [YKR039W]

191. L-methionine transport
   H+ [extracellular] + L-methionine [extracellular] -> H+ [cytoplasm] + L-methionine [cytoplasm]
   Genes: BAP2 [YBR068C] or AGP1 [YCL025C] or BAP3 [YDR046C] or GNP1 [I2H907_TETBL] or MUP1 [I2GWX1_TETBL] or MUP3 [I2H6L7_TETBL] or GAP1 [YKR039W]

192. N-Acyl-Aliphatic-L-Amino Acid Amidohydrolase (reversible), EC 3.5.1.14
   acetate + L-methionine -> H2O + N(alpha)-acetyl-L-methionine  (cytoplasm)

193. N-Acyl-Aliphatic-L-Amino Acid Amidohydrolase, EC 3.5.1.14
   H2O + N(alpha)-acetyl-L-methionine -> acetate + L-methionine  (cytoplasm)

194. acetate transport
   acetate [cytoplasm] -> acetate [extracellular]
   Genes: ADY2 [I2H0I8_TETBL]

195. acetate transport (reversible)
   acetate [extracellular] -> acetate [cytoplasm]
   Genes: ADY2 [I2H0I8_TETBL]

196. acetate transport
   acetate [cytoplasm] -> acetate [nucleus]

197. acetate transport (reversible)
   acetate [nucleus] -> acetate [cytoplasm]

198. Carboxylic ester hydrolases, EC 3.1.1.-, 3.1.1.2
   acetate + H+ + Hydroquinone -> H2O + 4-hydroxyphenyl acetate  (cytoplasm)

199. acetate transport
   acetate [cytoplasm] -> acetate [endoplasmic reticulum]

200. acetate transport (reversible)
   acetate [endoplasmic reticulum] -> acetate [cytoplasm]

201. N-Acetylmethionine transport via proton symport (reversible)
   H+ [cytoplasm] + N(alpha)-acetyl-L-methionine [cytoplasm] -> H+ [extracellular] + N(alpha)-acetyl-L-methionine [extracellular]

202. N-Acetylmethionine transport via proton symport
   H+ [extracellular] + N(alpha)-acetyl-L-methionine [extracellular] -> H+ [cytoplasm] + N(alpha)-acetyl-L-methionine [cytoplasm]

203. Methionine aminopeptidase 2 (MAP 2) (MetAP 2) (EC 3.4.11.18) (Peptidase M) (No2)
   pmet_r_4156 [vacuole] + 1.177e-05 prot_I2H7M7 [cytoplasm] -> L-methionine [vacuole] + L-alanine [vacuole]
   Genes: MAP1 [I2H7M7_TETBL]

204. Met-Ala transport via proton symport (extracellular to cytosol) (reversible)
   H+ [cytoplasm] + Met-Ala [cytoplasm] -> H+ [extracellular] + Met-Ala [extracellular]
   Genes: PTR2 [I2H471_TETBL]

205. Met-Ala transport via proton symport (extracellular to cytosol)
   H+ [extracellular] + Met-Ala [extracellular] -> H+ [cytoplasm] + Met-Ala [cytoplasm]
   Genes: PTR2 [I2H471_TETBL]

206. Methionine aminopeptidase 2 (MAP 2) (MetAP 2) (EC 3.4.11.18) (Peptidase M) (reversible) (No2)
   1.177e-05 prot_I2H7M7 [cytoplasm] + pmet_r_4156_REV [vacuole] -> H2O [vacuole] + Met-Ala [vacuole]
   Genes: MAP1 [I2H7M7_TETBL]

207. Ala-Leu transport via proton symport (cytosol to vacuole) (reversible)
   H+ [vacuole] + Ala-Leu [vacuole] -> H+ [cytoplasm] + Ala-Leu [cytoplasm]

208. Ala-Leu transport via proton symport (cytosol to vacuole)
   H+ [cytoplasm] + Ala-Leu [cytoplasm] -> H+ [vacuole] + Ala-Leu [vacuole]

209. Ala-Leu transport via proton symport (extracellular to cytosol) (reversible)
   H+ [cytoplasm] + Ala-Leu [cytoplasm] -> H+ [extracellular] + Ala-Leu [extracellular]
   Genes: PTR2 [I2H471_TETBL]

210. Ala-Leu transport via proton symport (extracellular to cytosol)
   H+ [extracellular] + Ala-Leu [extracellular] -> H+ [cytoplasm] + Ala-Leu [cytoplasm]
   Genes: PTR2 [I2H471_TETBL]

211. Glycine transport (vacuole) (reversible)
   H+ [vacuole] + L-glycine [vacuole] -> H+ [cytoplasm] + L-glycine [cytoplasm]

212. glycine transport
   L-glycine [cytoplasm] -> L-glycine [mitochondrion]
   Genes: YMC1 [I2GWF3_TETBL]

213. glycine transport (reversible)
   L-glycine [mitochondrion] -> L-glycine [cytoplasm]
   Genes: YMC1 [I2GWF3_TETBL]

214. thiazole phosphate synthesis (ribose 5-phosphate)
   H+ + L-cysteine + L-glycine + O-acetyl-L-homoserine + ribose-5-phosphate -> 4-methyl-5-(2-phosphonooxyethyl)thiazole + acetate + ammonium + CO2 + gamma-aminobutyrate + 3 H2O + pyruvate  (cytoplasm)

215. thiazole phosphate synthesis (xylulose 5-phosphate)
   D-xylulose 5-phosphate + H+ + L-cysteine + L-glycine + O-acetyl-L-homoserine -> 4-methyl-5-(2-phosphonooxyethyl)thiazole + acetate + ammonium + CO2 + gamma-aminobutyrate + 3 H2O + pyruvate  (cytoplasm)

216. Glycine transport (vacuole)
   H+ [cytoplasm] + L-glycine [cytoplasm] -> H+ [vacuole] + L-glycine [vacuole]

217. glycine transport (reversible)
   H+ [cytoplasm] + L-glycine [cytoplasm] -> H+ [extracellular] + L-glycine [extracellular]
   Genes: AGP1 [YCL025C] or GAP1 [YKR039W] or TAT2 [YOL020W] or PUT4 [I2H0N7_TETBL] or DIP5 [I2GWJ5_TETBL]

218. glycine transport
   H+ [extracellular] + L-glycine [extracellular] -> H+ [cytoplasm] + L-glycine [cytoplasm]
   Genes: AGP1 [YCL025C] or GAP1 [YKR039W] or TAT2 [YOL020W] or PUT4 [I2H0N7_TETBL] or DIP5 [I2GWJ5_TETBL]

219. L-cysteinylglycine dipeptidase (reversible), EC 3.4.13.-
   L-cysteine + L-glycine -> H2O + L-cysteinylglycine  (cytoplasm)
   Genes: DUG1 [I2H9E7_TETBL]

220. L-cysteinylglycine dipeptidase, EC 3.4.13.-
   H2O + L-cysteinylglycine -> L-cysteine + L-glycine  (cytoplasm)
   Genes: DUG1 [I2H9E7_TETBL]

221. L-cystine transport (reversible)
   H+ [cytoplasm] + L-cysteine [cytoplasm] -> H+ [extracellular] + L-cysteine [extracellular]
   Genes: BAP2 [YBR068C] or TAT1 [YBR069C] or AGP1 [YCL025C] or BAP3 [YDR046C] or GNP1 [I2H907_TETBL] or GAP1 [YKR039W] or TAT2 [YOL020W]

222. L-cystine transport
   H+ [extracellular] + L-cysteine [extracellular] -> H+ [cytoplasm] + L-cysteine [cytoplasm]
   Genes: BAP2 [YBR068C] or TAT1 [YBR069C] or AGP1 [YCL025C] or BAP3 [YDR046C] or GNP1 [I2H907_TETBL] or GAP1 [YKR039W] or TAT2 [YOL020W]

223. Amino-Acid N-Acetyltransferase (reversible)
   acetyl-CoA + L-cysteine -> CoA + H+ + N-acetyl-L-cysteine  (cytoplasm)

224. Amino-Acid N-Acetyltransferase
   CoA + H+ + N-acetyl-L-cysteine -> acetyl-CoA + L-cysteine  (cytoplasm)

225. alcohol acetyltransferase (2-methylbutanol), EC 2.3.1.84
   2-methylbutanol + acetyl-CoA -> 2-methylbutyl acetate + CoA  (cytoplasm)
   Genes: ATF1 [YOR377W]

226. 2-methylbutyl transport
   2-methylbutyl acetate [cytoplasm] -> 2-methylbutyl acetate [extracellular]

227. alcohol acetyltransferase (ethanol), EC 2.3.1.84
   acetyl-CoA + ethanol -> CoA + ethyl acetate  (cytoplasm)
   Genes: ATF1 [YOR377W]

228. ethyl acetate-hydrolyzing esterase, EC 3.1.-.-
   ethyl acetate + H2O -> acetate + ethanol + H+  (cytoplasm)
   Genes: IAH1 [I2GVB8_TETBL]

229. ethanol transport
   ethanol [cytoplasm] -> ethanol [extracellular]

230. ethanol transport (reversible)
   ethanol [extracellular] -> ethanol [cytoplasm]

231. ethanol transport, mitochondrial
   ethanol [cytoplasm] -> ethanol [mitochondrion]

232. ethanol transport, mitochondrial (reversible)
   ethanol [mitochondrion] -> ethanol [cytoplasm]

233. acetic ester transport
   ethyl acetate [cytoplasm] -> ethyl acetate [extracellular]

234. alcohol acetyltransferase (isoamyl alcohol), EC 2.3.1.84
   acetyl-CoA + isoamylol -> CoA + isoamyl acetate  (cytoplasm)
   Genes: ATF1 [YOR377W]

235. isoamyl acetate-hydrolyzing esterase, EC 3.1.-.-
   H2O + isoamyl acetate -> acetate + H+ + isoamylol  (cytoplasm)
   Genes: IAH1 [I2GVB8_TETBL]

236. isoamyl alcohol transport
   isoamylol [cytoplasm] -> isoamylol [extracellular]

237. isoamyl alcohol transport (reversible)
   isoamylol [extracellular] -> isoamylol [cytoplasm]

238. isoamyl alcohol transport
   isoamylol [cytoplasm] -> isoamylol [mitochondrion]

239. isoamyl alcohol transport (reversible)
   isoamylol [mitochondrion] -> isoamylol [cytoplasm]

240. isoamyl acetate transport
   isoamyl acetate [cytoplasm] -> isoamyl acetate [extracellular]

241. alcohol acetyltransferase (isobutyl alcohol), EC 2.3.1.84
   acetyl-CoA + isobutanol -> CoA + isobutyl acetate  (cytoplasm)
   Genes: ATF1 [YOR377W]

242. isobutyl acetate-hydrolyzing esterase, EC 3.1.-.-
   H2O + isobutyl acetate -> acetate + H+ + isobutanol  (cytoplasm)
   Genes: IAH1 [I2GVB8_TETBL]

243. isobutyl alcohol transport
   isobutanol [cytoplasm] -> isobutanol [extracellular]

244. isobutyl alcohol transport (reversible)
   isobutanol [extracellular] -> isobutanol [cytoplasm]

245. isobutyl alcohol transport
   isobutanol [cytoplasm] -> isobutanol [mitochondrion]

246. isobutyl alcohol transport (reversible)
   isobutanol [mitochondrion] -> isobutanol [cytoplasm]

247. isobutyl acetate transport
   isobutyl acetate [cytoplasm] -> isobutyl acetate [extracellular]

248. alcohol acetyltransferase (phenylethanol alcohol), EC 2.3.1.84
   2-phenylethanol + acetyl-CoA -> CoA + phenethyl acetate  (cytoplasm)
   Genes: ATF1 [YOR377W]

249. phenethyl acetate transport
   phenethyl acetate [cytoplasm] -> phenethyl acetate [extracellular]

250. serine O-acetyltransferase
   acetyl-CoA + L-serine -> CoA + O-acetyl-L-serine  (cytoplasm)
   Genes: (NAT1 [I2H5I2_TETBL] and NAT2 [I2GX29_TETBL] and ARD1 [I2H4M6_TETBL]) or (NAT1 [I2H5I2_TETBL] and NAT2 [I2GX29_TETBL])

251. acetyl-CoA transport
   acetyl-CoA [cytoplasm] -> acetyl-CoA [nucleus]